Organism: Panurus biarmicus. Proteins placed by automatic annotation (unreviewed entries).

Sub-pathway: 5-amino-1-(5-phospho-D-ribosyl)imidazole from N(2)-formyl-N(1)-(5-phospho-D-ribosyl)glycinamide
Step 2 of 2: phosphoribosylformylglycinamidine cyclo-ligase (EC 6.3.3.1); phosphoribosylamine--glycine ligase (EC 6.3.4.13); phosphoribosylglycinamide formyltransferase 1 (EC 2.1.2.2). Genes: Gart (PANBIA_R11713, A0A7K6MTS8)
  2-formamido-N(1)-(5-O-phospho-beta-D-ribosyl)acetamidine + ATP = 5-amino-1-(5-phospho-beta-D-ribosyl)imidazole + ADP + phosphate + H(+) [RHEA:23032]
  5-phospho-beta-D-ribosylamine + glycine + ATP = N(1)-(5-phospho-beta-D-ribosyl)glycinamide + ADP + phosphate + H(+) [RHEA:17453]
  N(1)-(5-phospho-beta-D-ribosyl)glycinamide + (6R)-10-formyltetrahydrofolate = N(2)-formyl-N(1)-(5-phospho-beta-D-ribosyl)glycinamide + (6S)-5,6,7,8-tetrahydrofolate + H(+) [RHEA:15053]

Sub-pathway: 5-amino-1-(5-phospho-D-ribosyl)imidazole-4-carboxamide from 5-amino-1-(5-phospho-D-ribosyl)imidazole-4-carboxylate
Step 2 of 2: adenylosuccinate lyase (EC 4.3.2.2). Genes: Adsl (PANBIA_R08921, A0A7K6MJA1)
  (2S)-2-[5-amino-1-(5-phospho-beta-D-ribosyl)imidazole-4-carboxamido]succinate = 5-amino-1-(5-phospho-beta-D-ribosyl)imidazole-4-carboxamide + fumarate [RHEA:23920]
  N(6)-(1,2-dicarboxyethyl)-AMP = fumarate + AMP [RHEA:16853]

Sub-pathway: IMP from 5-formamido-1-(5-phospho-D-ribosyl)imidazole-4-carboxamide
Step 1 of 1: IMP cyclohydrolase (EC 3.5.4.10); phosphoribosylaminoimidazolecarboxamide formyltransferase (EC 2.1.2.3). Genes: Atic (PANBIA_R02269, A0A7K6M3S5)
  IMP + H2O = 5-formamido-1-(5-phospho-D-ribosyl)imidazole-4-carboxamide [RHEA:18445]
  (6R)-10-formyltetrahydrofolate + 5-amino-1-(5-phospho-beta-D-ribosyl)imidazole-4-carboxamide = 5-formamido-1-(5-phospho-D-ribosyl)imidazole-4-carboxamide + (6S)-5,6,7,8-tetrahydrofolate [RHEA:22192]
  10-formyldihydrofolate + 5-amino-1-(5-phospho-beta-D-ribosyl)imidazole-4-carboxamide = 5-formamido-1-(5-phospho-D-ribosyl)imidazole-4-carboxamide + 7,8-dihydrofolate [RHEA:59144]

Sub-pathway: N(1)-(5-phospho-D-ribosyl)glycinamide from 5-phospho-alpha-D-ribose 1-diphosphate
Step 1 of 2: amidophosphoribosyltransferase (EC 2.4.2.14). Genes: Ppat (PANBIA_R02020, A0A7K6MI32)
  5-phospho-beta-D-ribosylamine + L-glutamate + diphosphate = 5-phospho-alpha-D-ribose 1-diphosphate + L-glutamine + H2O [RHEA:14905]

Not placed at a step:
Other members. Genes: Airc (PANBIA_R13096, A0A7K6MFS4)

Pathway: IMP biosynthesis via de novo pathway (purine metabolism) in Panurus biarmicus.
